Pathway: Nicotinate and nicotinamide metabolism - Lysobacter sp. TY2-98
KEGG pathway lyt00760
Organism: Lysobacter sp. TY2-98 (Prokaryotes > Bacteria > other Gammaproteobacteria > Lysobacter)
Derived from the reference map by orthology, which does not show that the pathway is active here.
Class: Metabolism > Metabolism of cofactors and vitamins

NAD biosynthesis, aspartate => quinolinate => NAD (module M00115, partly present):
Step 1: L-Aspartate => Iminoaspartate. Reaction R00481 or R07410 or R07407. No gene is listed for this step.
Step 2: Iminoaspartate => Quinolinate. Reaction R04292. No gene is listed for this step.
Step 3: Quinolinate => Nicotinate D-ribonucleotide. Nicotinate D-ribonucleotide + Diphosphate + CO2 <=> Quinolinate + 5-Phospho-alpha-D-ribose 1-diphosphate (R03348, EC 2.4.2.19). Catalysed by nicotinate-nucleotide pyrophosphorylase (carboxylating): nadC (DWG18_03630).
Step 4: Nicotinate D-ribonucleotide <=> Deamino-NAD+. ATP + Nicotinate D-ribonucleotide <=> Diphosphate + Deamino-NAD+ (R03005, EC 2.7.7.18). Catalysed by nicotinate-nucleotide adenylyltransferase: DWG18_04110.
Step 5: Deamino-NAD+ => NAD+. ATP + Deamino-NAD+ + L-Glutamine + H2O <=> AMP + Diphosphate + NAD+ + L-Glutamate (R00257, EC 6.3.5.1). Catalysed by NAD+ synthase (glutamine-hydrolysing): DWG18_00960.

Further reactions:
* Nicotinate D-ribonucleotide => Nicotinate D-ribonucleoside. Nicotinate D-ribonucleotide + H2O <=> Nicotinate D-ribonucleoside + Orthophosphate (R03346, EC 3.1.3.5). Catalysed by 5'-nucleotidase: DWG18_05865; 5'/3'-nucleotidase: DWG18_09145.
* Deamino-NAD+ => Nicotinate D-ribonucleotide. Deamino-NAD+ + H2O <=> AMP + Nicotinate D-ribonucleotide (R03004, EC 3.6.1.22, 3.6.1.9). Catalysed by NAD+ diphosphatase: DWG18_10675; nucleoside triphosphate diphosphatase: DWG18_01515.
* NAD+ => Nicotinamide D-ribonucleotide. NAD+ + H2O <=> AMP + Nicotinamide D-ribonucleotide (R00103, EC 3.6.1.22, 3.6.1.9). Catalysed by NAD+ diphosphatase: DWG18_10675; nucleoside triphosphate diphosphatase: DWG18_01515.
* Nicotinamide D-ribonucleotide <=> NAD+. ATP + Nicotinamide D-ribonucleotide <=> Diphosphate + NAD+ (R00137, EC 2.7.7.18). Catalysed by nicotinate-nucleotide adenylyltransferase: DWG18_04110.
* NAD+ => NADP+. ATP + NAD+ <=> ADP + NADP+ (R00104, EC 2.7.1.23). Catalysed by NAD+ kinase: DWG18_05870.
* NAD+ => Nicotinamide. NAD+ + Histone N6-acetyl-L-lysine + H2O <=> Nicotinamide + Histone-L-lysine + O-Acetyl-ADP-ribose + H+ (R10633, EC 2.3.1.286). Catalysed by NAD-dependent protein deacetylase/lipoamidase: DWG18_01030.
* NAD+ => Nicotinamide. NAD+ + Protein N6-acetyl-L-lysine + H2O <=> Nicotinamide + Protein lysine + O-Acetyl-ADP-ribose + H+ (R10634, EC 2.3.1.286). Catalysed by NAD-dependent protein deacetylase/lipoamidase: DWG18_01030.
* NAD+ <=> NADP+. NADPH + NAD+ + H+ <=> NADP+ + NADH + H+ (R13176, EC 7.1.1.1). Catalysed by proton-translocating NAD(P)+ transhydrogenase subunit alpha: DWG18_10045, DWG18_10070; proton-translocating NAD(P)+ transhydrogenase subunit beta: DWG18_10040.
* Nicotinamide D-ribonucleotide => Nicotinate D-ribonucleotide. Nicotinamide D-ribonucleotide + H2O <=> Nicotinate D-ribonucleotide + Ammonia (R02322, EC 3.5.1.42). Catalysed by nicotinamide-nucleotide amidase: DWG18_06555.
* Nicotinamide D-ribonucleotide => Nicotinamide-beta-riboside. Nicotinamide D-ribonucleotide + H2O <=> Nicotinamide-beta-riboside + Orthophosphate (R02323, EC 3.1.3.5). Catalysed by 5'-nucleotidase: DWG18_05865; 5'/3'-nucleotidase: DWG18_09145.
